EMBL GEMs Chromobacterium subtsugae PRAA4 1: Pyrimidine metabolism
Organism: Chromobacterium subtsugae PRAA4 1
4 reactions and 3 genes.
The model file names no subsystems; reactions are grouped by the subsystem or pathway that their identifiers have in BiGG, VMH, KEGG or MetaCyc, so a group may be only a fragment of its pathway.

- CTP + H+ + H2O -> Ammonium + UTP in the cytosol. DCTP deaminase (EC 3.5.4.13), encoded by dcd [WP_043576322_1].
- H2O + UTP -> H+ + Phosphate + UDP in the cytosol. Nucleoside-triphosphatase (UTP) (EC 3.6.1.5), encoded by WP_099049612.1.
- Cytidine + ITP -> CMP + H+ + IDP in the cytosol. ITP:cytidine 5'-phosphotransferase (EC 2.7.1.48), encoded by udk [WP_043580607_1].
- ITP + Uridine -> H+ + IDP + UMP in the cytosol. Uridine kinase (ITP:Uridine) (EC 2.7.1.48), encoded by udk [WP_043580607_1].

Genes: dcd, udk, WP_099049612.1